Pathway: Base excision repair - Linepithema humile (Argentine ant)
KEGG pathway lhu03410
Organism: Linepithema humile (Argentine ant) (Eukaryotes > Animals > Insects > Hymenoptera)
Genes are placed on KEGG's reference pathway by orthology. The organism may not use every step.
Class: Genetic Information Processing > Replication and repair

## Genes
  Ogg1 (105672263): N-glycosylase/DNA lyase [K03660; EC 3.2.2.-, 4.2.99.18]
  Nthl1 (105674101): endonuclease III-like protein 1 [K10773; EC 3.2.2.-, 4.2.99.18]
  Smug (105678652): single-strand selective monofunctional uracil DNA glycosylase [K10800; EC 3.2.2.-]
  105670507: DNA-3-methyladenine glycosylase-like isoform X1 [K03652; EC 3.2.2.21]
  Tdg (105674984): uncharacterized protein Tdg isoform X1 [K20813; EC 3.2.2.29]
  105679748: G/T mismatch-specific thymine DNA glycosylase-like isoform X1 [K20813; EC 3.2.2.29]
  Rrp1 (105678358): exodeoxyribonuclease isoform X1 [K10771; EC 3.1.11.2]
  PNKP (105676740): uncharacterized protein F21D5.5 [K08073; EC 3.1.3.32, 2.7.1.78]
  105677828: probable tyrosyl-DNA phosphodiesterase [K10862; EC 3.1.4.-]
  105677829: probable tyrosyl-DNA phosphodiesterase [K10862; EC 3.1.4.-]
  105674311: DNA polymerase beta-like [K02330; EC 2.7.7.7, 4.2.99.-]
  Dsp1 (105667555): high mobility group protein DSP1 isoform X1 [K10802]
  Parp1 (105676389): poly [ADP-ribose] polymerase [K24070; EC 2.4.2.30]
  105669599: uncharacterized protein isoform X1 [K07759; EC 3.2.1.143]
  105677278: ADP-ribosylhydrolase ARH3-like [K11687; EC 3.2.1.143]
  Aptx (105672859): aprataxin [K10863; EC 3.6.1.70, 3.6.1.71, 3.6.1.72]
  XRCC1 (105675700): DNA repair protein XRCC1 isoform X1 [K10803]
  tam (105669577): DNA polymerase subunit gamma-1, mitochondrial [K02332; EC 2.7.7.7]
  DNApol-gamma35 (105677182): DNA polymerase subunit gamma-2 [K02333]
  DNAlig3 (105672374): DNA ligase 3 isoform X3 [K10776; EC 6.5.1.1]
  DNApol-delta (105668277): DNA polymerase delta catalytic subunit isoform X1 [K02327; EC 2.7.7.7]
  105675392: DNA polymerase delta subunit 2-like [K02328]
  105679854: DNA polymerase delta subunit 2-like [K02328]
  105669168: DNA polymerase delta subunit 3-like [K03504]
  DNApol-epsilon255 (105677922): DNA polymerase epsilon catalytic subunit 1 isoform X1 [K02324; EC 2.7.7.7]
  DNApol-epsilon58 (105679310): DNA polymerase epsilon subunit 2 [K02325; EC 2.7.7.7]
  Chrac-14 (105669228): DNA polymerase epsilon subunit 3 [K02326; EC 2.7.7.7]
  PolE4 (105671464): DNA polymerase epsilon subunit 4 [K03506; EC 2.7.7.7]
  PCNA (105676428): proliferating cell nuclear antigen [K04802]
  Gnf1 (105677664): replication factor C subunit 1 [K10754]
  RfC4 (105668804): replication factor C subunit 2 [K10755]
  105676730: replication factor C subunit 4 [K10755]
  RfC38 (105669423): replication factor C subunit 3 [K10756]
  RfC3 (105671026): replication factor C subunit 5 [K10756]
  Fen1 (105678301): flap endonuclease 1 [K04799; EC 3.1.-.-]
  DNAlig1 (105673270): DNA ligase 1 [K10747; EC 6.5.1.1, 6.5.1.6, 6.5.1.7]
